Uracil degradation via oxidative pathway in Nakamurella flava

Class: Pyrimidine metabolism. Proteins placed by automatic annotation (unreviewed entries).

Sub-pathway: malonate and urea from uracil
Step 2 of 3: barbiturase (EC 3.5.2.1). Genes: FDO65_16465 (A0A4U6QCK9)
  barbiturate + H2O = 3-oxo-3-ureidopropanoate [RHEA:18653]
